One subsystem of EMBL GEMs Draconibacterium orientale FH5, a genome-scale metabolic model of Draconibacterium orientale FH5: 5 reactions and 2 genes.
The model file names no subsystems; reactions are grouped by the subsystem or pathway that their identifiers have in BiGG, VMH, KEGG or MetaCyc, so a group may be only a fragment of its pathway.

- NAD+ + R Acetoin -> H+ + NADH + Diacetyl in the cytosol. Acetoin dehydrogenase (EC 1.1.1.303), encoded by BMW53_RS10835 [WP_038555976_1].
- NADP+ + R Acetoin -> H+ + NADPH + Diacetyl in the cytosol. Acetoin dehydrogenase, encoded by BMW53_RS10835 [WP_038555976_1].
- ATP + Butyrate (n-C4:0) -> ADP + Butanoyl phosphate in the cytosol. Butyrate kinase (EC 2.7.2.7), encoded by buk [WP_038562656_1].
- Butanoyl-CoA + Phosphate <-> CoA + Butanoyl phosphate in the cytosol. Phosphate butyryltransferase (EC 2.3.1.19), no gene assigned.
- CO2 + H2O <-> H+ + Bicarbonate in the cytosol. HCO3 equilibration reaction (EC 4.2.1.1), spontaneous (no gene).

Genes: BMW53_RS10835, buk

Subsystem: Butanoate metabolism